Phosphatidylcholine biosynthesis in Callorhinus ursinus

Class: Phospholipid metabolism. Proteins placed by automatic annotation (unreviewed entries).

Sub-pathway: phosphatidylcholine from phosphocholine
Step 1 of 2: choline-phosphate cytidylyltransferase (EC 2.7.7.15). Genes: PCYT1A (A0A3Q7PP44)
  phosphocholine + CTP + H(+) = CDP-choline + diphosphate [RHEA:18997]

Not placed at a step:
Member: phosphatidylethanolamine N-methyltransferase (EC 2.1.1.17); phosphatidyl-N-methylethanolamine N-methyltransferase (EC 2.1.1.71). Genes: PEMT (A0A3Q7PUV1)
  a 1,2-diacyl-sn-glycero-3-phosphoethanolamine + S-adenosyl-L-methionine = a 1,2-diacyl-sn-glycero-3-phospho-N-methylethanolamine + S-adenosyl-L-homocysteine + H(+) [RHEA:11164]
  a 1,2-diacyl-sn-glycero-3-phospho-N-methylethanolamine + S-adenosyl-L-methionine = a 1,2-diacyl-sn-glycero-3-phospho-N,N-dimethylethanolamine + S-adenosyl-L-homocysteine + H(+) [RHEA:32735]
  a 1,2-diacyl-sn-glycero-3-phospho-N,N-dimethylethanolamine + S-adenosyl-L-methionine = a 1,2-diacyl-sn-glycero-3-phosphocholine + S-adenosyl-L-homocysteine + H(+) [RHEA:32739]
  1,2-di-(9Z-octadecenoyl)-sn-glycero-3-phosphoethanolamine + S-adenosyl-L-methionine = 1,2-di-(9Z-octadecenoyl)-sn-glycero-3-phospho-N-methylethanolamine + S-adenosyl-L-homocysteine + H(+) [RHEA:70619]
  1,2-di-(9Z,12Z,15Z-octadecatrienoyl)-sn-glycero-3-phosphoethanolamine + S-adenosyl-L-methionine = 1,2-di-(9Z,12Z,15Z-octadecatrienoyl)-sn-glycero-3-phospho-N-methylethanolamine + S-adenosyl-L-homocysteine + H(+) [RHEA:70751]
  1-hexadecanoyl-2-(4Z,7Z,10Z,13Z,16Z,19Z-docosahexaenoyl)-sn-glycero-3-phospho-N,N-dimethylethanolamine + S-adenosyl-L-methionine = 1-hexadecanoyl-2-(4Z,7Z,10Z,13Z,16Z,19Z-docosahexaenoyl)-sn-glycero-3-phosphocholine + S-adenosyl-L-homocysteine + H(+) [RHEA:70771]
  1,2-di-(9Z-octadecenoyl)-sn-glycero-3-phospho-N,N-dimethylethanolamine + S-adenosyl-L-methionine = 1,2-di-(9Z-octadecenoyl)-sn-glycero-3-phosphocholine + S-adenosyl-L-homocysteine + H(+) [RHEA:70623]
  1,2-di-(9Z,12Z,15Z-octadecatrienoyl)-sn-glycero-3-phospho-N-methylethanolamine + S-adenosyl-L-methionine = 1,2-di-(9Z,12Z,15Z-octadecatrienoyl)-sn-glycero-3-phospho-N,N-dimethylethanolamine + S-adenosyl-L-homocysteine + H(+) [RHEA:70755]
  1,2-di-(9Z,12Z-octadecadienoyl)-sn-glycero-3-phosphoethanolamine + S-adenosyl-L-methionine = 1,2-di-(9Z,12Z-octadecadienoyl)-sn-glycero-3-phospho-N-methylethanolamine + S-adenosyl-L-homocysteine + H(+) [RHEA:70739]
  1,2-di-(9Z-octadecenoyl)-sn-glycero-3-phospho-N-methylethanolamine + S-adenosyl-L-methionine = 1,2-di-(9Z-octadecenoyl)-sn-glycero-3-phospho-N,N-dimethylethanolamine + S-adenosyl-L-homocysteine + H(+) [RHEA:46112]
  1,2-di-(9Z,12Z,15Z-octadecatrienoyl)-sn-glycero-3-phospho-N,N-dimethylethanolamine + S-adenosyl-L-methionine = 1,2-di-(9Z,12Z,15Z-octadecatrienoyl)-sn-glycero-3-phosphocholine + S-adenosyl-L-homocysteine + H(+) [RHEA:70759]
  1-hexadecanoyl-2-(4Z,7Z,10Z,13Z,16Z,19Z-docosahexaenoyl)-sn-glycero-3-phospho-N-methylethanolamine + S-adenosyl-L-methionine = 1-hexadecanoyl-2-(4Z,7Z,10Z,13Z,16Z,19Z-docosahexaenoyl)-sn-glycero-3-phospho-N,N-dimethylethanolamine + S-adenosyl-L-homocysteine + H(+) [RHEA:70767]
  1,2-di-(9Z,12Z-octadecadienoyl)-sn-glycero-3-phospho-N,N-dimethylethanolamine + S-adenosyl-L-methionine = 1,2-di-(9Z,12Z-octadecadienoyl)-sn-glycero-3-phosphocholine + S-adenosyl-L-homocysteine + H(+) [RHEA:70747]
  1,2-di-(9Z,12Z-octadecadienoyl)-sn-glycero-3-phospho-N-methylethanolamine + S-adenosyl-L-methionine = 1,2-di-(9Z,12Z-octadecadienoyl)-sn-glycero-3-phospho-N,N-dimethylethanolamine + S-adenosyl-L-homocysteine + H(+) [RHEA:70743]
  1-hexadecanoyl-2-(4Z,7Z,10Z,13Z,16Z,19Z-docosahexaenoyl)-sn-glycero-3-phosphoethanolamine + S-adenosyl-L-methionine = 1-hexadecanoyl-2-(4Z,7Z,10Z,13Z,16Z,19Z-docosahexaenoyl)-sn-glycero-3-phospho-N-methylethanolamine + S-adenosyl-L-homocysteine + H(+) [RHEA:70763]
Member: phosphatidylethanolamine N-methyltransferase (EC 2.1.1.17); phosphatidyl-N-methylethanolamine N-methyltransferase (EC 2.1.1.71). Genes: PEMT (A0A3Q7NDG4)
  a 1,2-diacyl-sn-glycero-3-phosphoethanolamine + S-adenosyl-L-methionine = a 1,2-diacyl-sn-glycero-3-phospho-N-methylethanolamine + S-adenosyl-L-homocysteine + H(+) [RHEA:11164]
  a 1,2-diacyl-sn-glycero-3-phospho-N-methylethanolamine + S-adenosyl-L-methionine = a 1,2-diacyl-sn-glycero-3-phospho-N,N-dimethylethanolamine + S-adenosyl-L-homocysteine + H(+) [RHEA:32735]
  a 1,2-diacyl-sn-glycero-3-phospho-N,N-dimethylethanolamine + S-adenosyl-L-methionine = a 1,2-diacyl-sn-glycero-3-phosphocholine + S-adenosyl-L-homocysteine + H(+) [RHEA:32739]
  1-hexadecanoyl-2-(4Z,7Z,10Z,13Z,16Z,19Z-docosahexaenoyl)-sn-glycero-3-phosphoethanolamine + S-adenosyl-L-methionine = 1-hexadecanoyl-2-(4Z,7Z,10Z,13Z,16Z,19Z-docosahexaenoyl)-sn-glycero-3-phospho-N-methylethanolamine + S-adenosyl-L-homocysteine + H(+) [RHEA:70763]
  1,2-di-(9Z-octadecenoyl)-sn-glycero-3-phospho-N-methylethanolamine + S-adenosyl-L-methionine = 1,2-di-(9Z-octadecenoyl)-sn-glycero-3-phospho-N,N-dimethylethanolamine + S-adenosyl-L-homocysteine + H(+) [RHEA:46112]
  1,2-di-(9Z,12Z-octadecadienoyl)-sn-glycero-3-phospho-N-methylethanolamine + S-adenosyl-L-methionine = 1,2-di-(9Z,12Z-octadecadienoyl)-sn-glycero-3-phospho-N,N-dimethylethanolamine + S-adenosyl-L-homocysteine + H(+) [RHEA:70743]
  1-hexadecanoyl-2-(4Z,7Z,10Z,13Z,16Z,19Z-docosahexaenoyl)-sn-glycero-3-phospho-N-methylethanolamine + S-adenosyl-L-methionine = 1-hexadecanoyl-2-(4Z,7Z,10Z,13Z,16Z,19Z-docosahexaenoyl)-sn-glycero-3-phospho-N,N-dimethylethanolamine + S-adenosyl-L-homocysteine + H(+) [RHEA:70767]
  1,2-di-(9Z,12Z,15Z-octadecatrienoyl)-sn-glycero-3-phospho-N,N-dimethylethanolamine + S-adenosyl-L-methionine = 1,2-di-(9Z,12Z,15Z-octadecatrienoyl)-sn-glycero-3-phosphocholine + S-adenosyl-L-homocysteine + H(+) [RHEA:70759]
  1,2-di-(9Z-octadecenoyl)-sn-glycero-3-phosphoethanolamine + S-adenosyl-L-methionine = 1,2-di-(9Z-octadecenoyl)-sn-glycero-3-phospho-N-methylethanolamine + S-adenosyl-L-homocysteine + H(+) [RHEA:70619]
  1,2-di-(9Z,12Z-octadecadienoyl)-sn-glycero-3-phosphoethanolamine + S-adenosyl-L-methionine = 1,2-di-(9Z,12Z-octadecadienoyl)-sn-glycero-3-phospho-N-methylethanolamine + S-adenosyl-L-homocysteine + H(+) [RHEA:70739]
  1,2-di-(9Z-octadecenoyl)-sn-glycero-3-phospho-N,N-dimethylethanolamine + S-adenosyl-L-methionine = 1,2-di-(9Z-octadecenoyl)-sn-glycero-3-phosphocholine + S-adenosyl-L-homocysteine + H(+) [RHEA:70623]
  1,2-di-(9Z,12Z,15Z-octadecatrienoyl)-sn-glycero-3-phospho-N-methylethanolamine + S-adenosyl-L-methionine = 1,2-di-(9Z,12Z,15Z-octadecatrienoyl)-sn-glycero-3-phospho-N,N-dimethylethanolamine + S-adenosyl-L-homocysteine + H(+) [RHEA:70755]
  1,2-di-(9Z,12Z-octadecadienoyl)-sn-glycero-3-phospho-N,N-dimethylethanolamine + S-adenosyl-L-methionine = 1,2-di-(9Z,12Z-octadecadienoyl)-sn-glycero-3-phosphocholine + S-adenosyl-L-homocysteine + H(+) [RHEA:70747]
  1,2-di-(9Z,12Z,15Z-octadecatrienoyl)-sn-glycero-3-phosphoethanolamine + S-adenosyl-L-methionine = 1,2-di-(9Z,12Z,15Z-octadecatrienoyl)-sn-glycero-3-phospho-N-methylethanolamine + S-adenosyl-L-homocysteine + H(+) [RHEA:70751]
  1-hexadecanoyl-2-(4Z,7Z,10Z,13Z,16Z,19Z-docosahexaenoyl)-sn-glycero-3-phospho-N,N-dimethylethanolamine + S-adenosyl-L-methionine = 1-hexadecanoyl-2-(4Z,7Z,10Z,13Z,16Z,19Z-docosahexaenoyl)-sn-glycero-3-phosphocholine + S-adenosyl-L-homocysteine + H(+) [RHEA:70771]
Member: phosphatidylethanolamine N-methyltransferase (EC 2.1.1.17); phosphatidyl-N-methylethanolamine N-methyltransferase (EC 2.1.1.71). Genes: PEMT (A0A3Q7NNB5)
  a 1,2-diacyl-sn-glycero-3-phosphoethanolamine + S-adenosyl-L-methionine = a 1,2-diacyl-sn-glycero-3-phospho-N-methylethanolamine + S-adenosyl-L-homocysteine + H(+) [RHEA:11164]
  a 1,2-diacyl-sn-glycero-3-phospho-N-methylethanolamine + S-adenosyl-L-methionine = a 1,2-diacyl-sn-glycero-3-phospho-N,N-dimethylethanolamine + S-adenosyl-L-homocysteine + H(+) [RHEA:32735]
  a 1,2-diacyl-sn-glycero-3-phospho-N,N-dimethylethanolamine + S-adenosyl-L-methionine = a 1,2-diacyl-sn-glycero-3-phosphocholine + S-adenosyl-L-homocysteine + H(+) [RHEA:32739]
  1-hexadecanoyl-2-(4Z,7Z,10Z,13Z,16Z,19Z-docosahexaenoyl)-sn-glycero-3-phospho-N,N-dimethylethanolamine + S-adenosyl-L-methionine = 1-hexadecanoyl-2-(4Z,7Z,10Z,13Z,16Z,19Z-docosahexaenoyl)-sn-glycero-3-phosphocholine + S-adenosyl-L-homocysteine + H(+) [RHEA:70771]
  1,2-di-(9Z,12Z-octadecadienoyl)-sn-glycero-3-phosphoethanolamine + S-adenosyl-L-methionine = 1,2-di-(9Z,12Z-octadecadienoyl)-sn-glycero-3-phospho-N-methylethanolamine + S-adenosyl-L-homocysteine + H(+) [RHEA:70739]
  1,2-di-(9Z,12Z,15Z-octadecatrienoyl)-sn-glycero-3-phosphoethanolamine + S-adenosyl-L-methionine = 1,2-di-(9Z,12Z,15Z-octadecatrienoyl)-sn-glycero-3-phospho-N-methylethanolamine + S-adenosyl-L-homocysteine + H(+) [RHEA:70751]
  1,2-di-(9Z-octadecenoyl)-sn-glycero-3-phospho-N,N-dimethylethanolamine + S-adenosyl-L-methionine = 1,2-di-(9Z-octadecenoyl)-sn-glycero-3-phosphocholine + S-adenosyl-L-homocysteine + H(+) [RHEA:70623]
  1,2-di-(9Z-octadecenoyl)-sn-glycero-3-phosphoethanolamine + S-adenosyl-L-methionine = 1,2-di-(9Z-octadecenoyl)-sn-glycero-3-phospho-N-methylethanolamine + S-adenosyl-L-homocysteine + H(+) [RHEA:70619]
  1,2-di-(9Z,12Z,15Z-octadecatrienoyl)-sn-glycero-3-phospho-N-methylethanolamine + S-adenosyl-L-methionine = 1,2-di-(9Z,12Z,15Z-octadecatrienoyl)-sn-glycero-3-phospho-N,N-dimethylethanolamine + S-adenosyl-L-homocysteine + H(+) [RHEA:70755]
  1-hexadecanoyl-2-(4Z,7Z,10Z,13Z,16Z,19Z-docosahexaenoyl)-sn-glycero-3-phosphoethanolamine + S-adenosyl-L-methionine = 1-hexadecanoyl-2-(4Z,7Z,10Z,13Z,16Z,19Z-docosahexaenoyl)-sn-glycero-3-phospho-N-methylethanolamine + S-adenosyl-L-homocysteine + H(+) [RHEA:70763]
  1,2-di-(9Z-octadecenoyl)-sn-glycero-3-phospho-N-methylethanolamine + S-adenosyl-L-methionine = 1,2-di-(9Z-octadecenoyl)-sn-glycero-3-phospho-N,N-dimethylethanolamine + S-adenosyl-L-homocysteine + H(+) [RHEA:46112]
  1-hexadecanoyl-2-(4Z,7Z,10Z,13Z,16Z,19Z-docosahexaenoyl)-sn-glycero-3-phospho-N-methylethanolamine + S-adenosyl-L-methionine = 1-hexadecanoyl-2-(4Z,7Z,10Z,13Z,16Z,19Z-docosahexaenoyl)-sn-glycero-3-phospho-N,N-dimethylethanolamine + S-adenosyl-L-homocysteine + H(+) [RHEA:70767]
  1,2-di-(9Z,12Z,15Z-octadecatrienoyl)-sn-glycero-3-phospho-N,N-dimethylethanolamine + S-adenosyl-L-methionine = 1,2-di-(9Z,12Z,15Z-octadecatrienoyl)-sn-glycero-3-phosphocholine + S-adenosyl-L-homocysteine + H(+) [RHEA:70759]
  1,2-di-(9Z,12Z-octadecadienoyl)-sn-glycero-3-phospho-N-methylethanolamine + S-adenosyl-L-methionine = 1,2-di-(9Z,12Z-octadecadienoyl)-sn-glycero-3-phospho-N,N-dimethylethanolamine + S-adenosyl-L-homocysteine + H(+) [RHEA:70743]
  1,2-di-(9Z,12Z-octadecadienoyl)-sn-glycero-3-phospho-N,N-dimethylethanolamine + S-adenosyl-L-methionine = 1,2-di-(9Z,12Z-octadecadienoyl)-sn-glycero-3-phosphocholine + S-adenosyl-L-homocysteine + H(+) [RHEA:70747]
Member: phosphatidylethanolamine N-methyltransferase (EC 2.1.1.17); phosphatidyl-N-methylethanolamine N-methyltransferase (EC 2.1.1.71). Genes: PEMT (A0A3Q7PUV5)
  a 1,2-diacyl-sn-glycero-3-phosphoethanolamine + S-adenosyl-L-methionine = a 1,2-diacyl-sn-glycero-3-phospho-N-methylethanolamine + S-adenosyl-L-homocysteine + H(+) [RHEA:11164]
  a 1,2-diacyl-sn-glycero-3-phospho-N-methylethanolamine + S-adenosyl-L-methionine = a 1,2-diacyl-sn-glycero-3-phospho-N,N-dimethylethanolamine + S-adenosyl-L-homocysteine + H(+) [RHEA:32735]
  a 1,2-diacyl-sn-glycero-3-phospho-N,N-dimethylethanolamine + S-adenosyl-L-methionine = a 1,2-diacyl-sn-glycero-3-phosphocholine + S-adenosyl-L-homocysteine + H(+) [RHEA:32739]
  1-hexadecanoyl-2-(4Z,7Z,10Z,13Z,16Z,19Z-docosahexaenoyl)-sn-glycero-3-phospho-N,N-dimethylethanolamine + S-adenosyl-L-methionine = 1-hexadecanoyl-2-(4Z,7Z,10Z,13Z,16Z,19Z-docosahexaenoyl)-sn-glycero-3-phosphocholine + S-adenosyl-L-homocysteine + H(+) [RHEA:70771]
  1,2-di-(9Z,12Z,15Z-octadecatrienoyl)-sn-glycero-3-phosphoethanolamine + S-adenosyl-L-methionine = 1,2-di-(9Z,12Z,15Z-octadecatrienoyl)-sn-glycero-3-phospho-N-methylethanolamine + S-adenosyl-L-homocysteine + H(+) [RHEA:70751]
  1,2-di-(9Z,12Z,15Z-octadecatrienoyl)-sn-glycero-3-phospho-N,N-dimethylethanolamine + S-adenosyl-L-methionine = 1,2-di-(9Z,12Z,15Z-octadecatrienoyl)-sn-glycero-3-phosphocholine + S-adenosyl-L-homocysteine + H(+) [RHEA:70759]
  1,2-di-(9Z-octadecenoyl)-sn-glycero-3-phospho-N-methylethanolamine + S-adenosyl-L-methionine = 1,2-di-(9Z-octadecenoyl)-sn-glycero-3-phospho-N,N-dimethylethanolamine + S-adenosyl-L-homocysteine + H(+) [RHEA:46112]
  1,2-di-(9Z,12Z-octadecadienoyl)-sn-glycero-3-phospho-N,N-dimethylethanolamine + S-adenosyl-L-methionine = 1,2-di-(9Z,12Z-octadecadienoyl)-sn-glycero-3-phosphocholine + S-adenosyl-L-homocysteine + H(+) [RHEA:70747]
  1,2-di-(9Z-octadecenoyl)-sn-glycero-3-phosphoethanolamine + S-adenosyl-L-methionine = 1,2-di-(9Z-octadecenoyl)-sn-glycero-3-phospho-N-methylethanolamine + S-adenosyl-L-homocysteine + H(+) [RHEA:70619]
  1-hexadecanoyl-2-(4Z,7Z,10Z,13Z,16Z,19Z-docosahexaenoyl)-sn-glycero-3-phospho-N-methylethanolamine + S-adenosyl-L-methionine = 1-hexadecanoyl-2-(4Z,7Z,10Z,13Z,16Z,19Z-docosahexaenoyl)-sn-glycero-3-phospho-N,N-dimethylethanolamine + S-adenosyl-L-homocysteine + H(+) [RHEA:70767]
  1,2-di-(9Z-octadecenoyl)-sn-glycero-3-phospho-N,N-dimethylethanolamine + S-adenosyl-L-methionine = 1,2-di-(9Z-octadecenoyl)-sn-glycero-3-phosphocholine + S-adenosyl-L-homocysteine + H(+) [RHEA:70623]
  1,2-di-(9Z,12Z,15Z-octadecatrienoyl)-sn-glycero-3-phospho-N-methylethanolamine + S-adenosyl-L-methionine = 1,2-di-(9Z,12Z,15Z-octadecatrienoyl)-sn-glycero-3-phospho-N,N-dimethylethanolamine + S-adenosyl-L-homocysteine + H(+) [RHEA:70755]
  1,2-di-(9Z,12Z-octadecadienoyl)-sn-glycero-3-phospho-N-methylethanolamine + S-adenosyl-L-methionine = 1,2-di-(9Z,12Z-octadecadienoyl)-sn-glycero-3-phospho-N,N-dimethylethanolamine + S-adenosyl-L-homocysteine + H(+) [RHEA:70743]
  1,2-di-(9Z,12Z-octadecadienoyl)-sn-glycero-3-phosphoethanolamine + S-adenosyl-L-methionine = 1,2-di-(9Z,12Z-octadecadienoyl)-sn-glycero-3-phospho-N-methylethanolamine + S-adenosyl-L-homocysteine + H(+) [RHEA:70739]
  1-hexadecanoyl-2-(4Z,7Z,10Z,13Z,16Z,19Z-docosahexaenoyl)-sn-glycero-3-phosphoethanolamine + S-adenosyl-L-methionine = 1-hexadecanoyl-2-(4Z,7Z,10Z,13Z,16Z,19Z-docosahexaenoyl)-sn-glycero-3-phospho-N-methylethanolamine + S-adenosyl-L-homocysteine + H(+) [RHEA:70763]
Member: phosphatidylethanolamine N-methyltransferase (EC 2.1.1.17); phosphatidyl-N-methylethanolamine N-methyltransferase (EC 2.1.1.71). Genes: PEMT (A0A3Q7NGV3)
  a 1,2-diacyl-sn-glycero-3-phosphoethanolamine + S-adenosyl-L-methionine = a 1,2-diacyl-sn-glycero-3-phospho-N-methylethanolamine + S-adenosyl-L-homocysteine + H(+) [RHEA:11164]
  a 1,2-diacyl-sn-glycero-3-phospho-N,N-dimethylethanolamine + S-adenosyl-L-methionine = a 1,2-diacyl-sn-glycero-3-phosphocholine + S-adenosyl-L-homocysteine + H(+) [RHEA:32739]
  a 1,2-diacyl-sn-glycero-3-phospho-N-methylethanolamine + S-adenosyl-L-methionine = a 1,2-diacyl-sn-glycero-3-phospho-N,N-dimethylethanolamine + S-adenosyl-L-homocysteine + H(+) [RHEA:32735]
  1,2-di-(9Z,12Z-octadecadienoyl)-sn-glycero-3-phospho-N,N-dimethylethanolamine + S-adenosyl-L-methionine = 1,2-di-(9Z,12Z-octadecadienoyl)-sn-glycero-3-phosphocholine + S-adenosyl-L-homocysteine + H(+) [RHEA:70747]
  1,2-di-(9Z-octadecenoyl)-sn-glycero-3-phospho-N-methylethanolamine + S-adenosyl-L-methionine = 1,2-di-(9Z-octadecenoyl)-sn-glycero-3-phospho-N,N-dimethylethanolamine + S-adenosyl-L-homocysteine + H(+) [RHEA:46112]
  1,2-di-(9Z,12Z-octadecadienoyl)-sn-glycero-3-phosphoethanolamine + S-adenosyl-L-methionine = 1,2-di-(9Z,12Z-octadecadienoyl)-sn-glycero-3-phospho-N-methylethanolamine + S-adenosyl-L-homocysteine + H(+) [RHEA:70739]
  1,2-di-(9Z-octadecenoyl)-sn-glycero-3-phosphoethanolamine + S-adenosyl-L-methionine = 1,2-di-(9Z-octadecenoyl)-sn-glycero-3-phospho-N-methylethanolamine + S-adenosyl-L-homocysteine + H(+) [RHEA:70619]
  1,2-di-(9Z,12Z-octadecadienoyl)-sn-glycero-3-phospho-N-methylethanolamine + S-adenosyl-L-methionine = 1,2-di-(9Z,12Z-octadecadienoyl)-sn-glycero-3-phospho-N,N-dimethylethanolamine + S-adenosyl-L-homocysteine + H(+) [RHEA:70743]
  1-hexadecanoyl-2-(4Z,7Z,10Z,13Z,16Z,19Z-docosahexaenoyl)-sn-glycero-3-phospho-N-methylethanolamine + S-adenosyl-L-methionine = 1-hexadecanoyl-2-(4Z,7Z,10Z,13Z,16Z,19Z-docosahexaenoyl)-sn-glycero-3-phospho-N,N-dimethylethanolamine + S-adenosyl-L-homocysteine + H(+) [RHEA:70767]
  1,2-di-(9Z,12Z,15Z-octadecatrienoyl)-sn-glycero-3-phosphoethanolamine + S-adenosyl-L-methionine = 1,2-di-(9Z,12Z,15Z-octadecatrienoyl)-sn-glycero-3-phospho-N-methylethanolamine + S-adenosyl-L-homocysteine + H(+) [RHEA:70751]
  1-hexadecanoyl-2-(4Z,7Z,10Z,13Z,16Z,19Z-docosahexaenoyl)-sn-glycero-3-phosphoethanolamine + S-adenosyl-L-methionine = 1-hexadecanoyl-2-(4Z,7Z,10Z,13Z,16Z,19Z-docosahexaenoyl)-sn-glycero-3-phospho-N-methylethanolamine + S-adenosyl-L-homocysteine + H(+) [RHEA:70763]
  1-hexadecanoyl-2-(4Z,7Z,10Z,13Z,16Z,19Z-docosahexaenoyl)-sn-glycero-3-phospho-N,N-dimethylethanolamine + S-adenosyl-L-methionine = 1-hexadecanoyl-2-(4Z,7Z,10Z,13Z,16Z,19Z-docosahexaenoyl)-sn-glycero-3-phosphocholine + S-adenosyl-L-homocysteine + H(+) [RHEA:70771]
  1,2-di-(9Z-octadecenoyl)-sn-glycero-3-phospho-N,N-dimethylethanolamine + S-adenosyl-L-methionine = 1,2-di-(9Z-octadecenoyl)-sn-glycero-3-phosphocholine + S-adenosyl-L-homocysteine + H(+) [RHEA:70623]
  1,2-di-(9Z,12Z,15Z-octadecatrienoyl)-sn-glycero-3-phospho-N-methylethanolamine + S-adenosyl-L-methionine = 1,2-di-(9Z,12Z,15Z-octadecatrienoyl)-sn-glycero-3-phospho-N,N-dimethylethanolamine + S-adenosyl-L-homocysteine + H(+) [RHEA:70755]
  1,2-di-(9Z,12Z,15Z-octadecatrienoyl)-sn-glycero-3-phospho-N,N-dimethylethanolamine + S-adenosyl-L-methionine = 1,2-di-(9Z,12Z,15Z-octadecatrienoyl)-sn-glycero-3-phosphocholine + S-adenosyl-L-homocysteine + H(+) [RHEA:70759]
